L-homocysteine biosynthesis in Torulaspora delbrueckii

Class: Amino-acid biosynthesis. Proteins placed by automatic annotation (unreviewed entries).

Sub-pathway: L-homocysteine from S-adenosyl-L-homocysteine
Step 1 of 1: adenosylhomocysteinase (EC 3.13.2.1). Genes: TDEL0D06130 (TDEL_0D06130, G8ZUA3)
  S-adenosyl-L-homocysteine + H2O = L-homocysteine + adenosine [RHEA:21708]
